Phosphatidylserine biosynthesis in Mola mola

Class: Phospholipid metabolism. Proteins placed by automatic annotation (unreviewed entries).

Member: L-serine-phosphatidylethanolamine phosphatidyltransferase (EC 2.7.8.29). Genes: ENSMMOG00000001805.1 (A0A3Q3VNB4), ENSMMOG00000019047.1 (A0A3Q4BTY9)
  a 1,2-diacyl-sn-glycero-3-phosphoethanolamine + L-serine = a 1,2-diacyl-sn-glycero-3-phospho-L-serine + ethanolamine [RHEA:27606]
Member: L-serine-phosphatidylethanolamine phosphatidyltransferase (EC 2.7.8.29). Genes: ENSMMOG00000001230.1 (A0A3Q3VZE9)
  a 1,2-diacyl-sn-glycero-3-phosphoethanolamine + L-serine = a 1,2-diacyl-sn-glycero-3-phospho-L-serine + ethanolamine [RHEA:27606]
  1-octadecanoyl-2-(4Z,7Z,10Z,13Z,16Z,19Z-docosahexaenoyl)-sn-glycero-3-phosphoethanolamine + L-serine = 1-octadecanoyl-2-(4Z,7Z,10Z,13Z,16Z,19Z-docosahexaenoyl)-sn-glycero-3-phosphoserine + ethanolamine [RHEA:41492]
  1-hexadecanoyl-2-(4Z,7Z,10Z,13Z,16Z,19Z-docosahexaenoyl)-sn-glycero-3-phosphoethanolamine + L-serine = 1-hexadecanoyl-2-(4Z,7Z,10Z,13Z,16Z,19Z-docosahexaenoyl)-sn-glycero-3-phosphoserine + ethanolamine [RHEA:41488]
  1-octadecanoyl-2-(9Z-octadecenoyl)-sn-glycero-3-phosphoethanolamine + L-serine = 1-octadecanoyl-2-(9Z-octadecenoyl)-sn-glycero-3-phospho-L-serine + ethanolamine [RHEA:40795]
  1-(1Z-octadecenyl)-2-(4Z,7Z,10Z,13Z,16Z,19Z-docosahexaenoyl)-sn-glycero-3-phosphoethanolamine + L-serine = 1-(1Z-octadecenyl)-2-(4Z,7Z,10Z,13Z,16Z,19Z-docosahexaenoyl)-sn-glycero-3-phospho-L-serine + ethanolamine [RHEA:41496]
  1-(1Z-octadecenyl)-2-(5Z,8Z,11Z,14Z- eicosatetraenoyl)-sn-glycero-3-phosphoethanolamine + L-serine = 1-(1Z-octadecenyl)-2-(5Z,8Z,11Z,14Z-eicosatetraenoyl)-sn-glycero-3-phospho-L-serine + ethanolamine [RHEA:41604]
  1-(1Z-octadecenyl)-2-(9Z-octadecenoyl)-sn-glycero-3-phosphoethanolamine + L-serine = 1-(1Z-octadecenyl)-2-(9Z-octadecenoyl)-sn-glycero-3-phospho-L-serine + ethanolamine [RHEA:41600]
  1-hexadecanoyl-2-(9Z-octadecenoyl)-sn-glycero-3-phosphoethanolamine + L-serine = 1-hexadecanoyl-2-(9Z-octadecenoyl)-sn-glycero-3-phospho-L-serine + ethanolamine [RHEA:41484]
  1-octadecanoyl-2-(5Z,8Z,11Z,14Z)-eicosatetraenoyl-sn-glycero-3-phosphoethanolamine + L-serine = 1-octadecanoyl-2-(5Z,8Z,11Z,14Z)-eicosatetraenoyl-sn-glycero-3-phosphoserine + ethanolamine [RHEA:41500]
